Vesicle-mediated transport

Organism: Dictyostelium discoideum
Source: Reactome R-DDI-5653656

Inferred computationally, by protein orthology, from the curated human pathway; names of forms and residue numbers follow that pathway's proteins.

Sub-pathways:
- Membrane Trafficking

Members (sub-pathways included) (289): DDB_G0267588, DDB_G0267590, DDB_G0268034, DDB_G0268044, DDB_G0268156, DDB_G0268452, DDB_G0269052, DDB_G0269062, DDB_G0269272, DDB_G0269448, DDB_G0270040, DDB_G0270150, DDB_G0270220, DDB_G0270918, DDB_G0271088, DDB_G0271610, DDB_G0271676, DDB_G0271812, DDB_G0271844, DDB_G0271968, DDB_G0272038, DDB_G0272638, DDB_G0272666, DDB_G0274261, DDB_G0274301, DDB_G0274695, DDB_G0274785, DDB_G0274803, DDB_G0275331, DDB_G0275345, DDB_G0276007, DDB_G0276227, DDB_G0276961, DDB_G0277997, DDB_G0278031, DDB_G0278311, DDB_G0279059, DDB_G0279477, DDB_G0279493, DDB_G0279937, DDB_G0280143, DDB_G0280165, DDB_G0280221, DDB_G0280377, DDB_G0280481, DDB_G0281043, DDB_G0281155, DDB_G0281235, DDB_G0281351, DDB_G0281429, DDB_G0281627, DDB_G0281693, DDB_G0281845, DDB_G0282433, DDB_G0283055, DDB_G0283229, DDB_G0283831, DDB_G0284157, DDB_G0284213, DDB_G0284481, DDB_G0284763, DDB_G0285073, DDB_G0286055, DDB_G0286115, DDB_G0286167, DDB_G0286699, DDB_G0286811, DDB_G0287157, DDB_G0288237, DDB_G0288589, DDB_G0288731, DDB_G0288811, DDB_G0288863, DDB_G0289063, DDB_G0289495, DDB_G0290005, DDB_G0290491, DDB_G0290771, DDB_G0291115, DDB_G0291694, DDB_G0292124, DDB_G0292148, DDB_G0292190, DDB_G0292506, DDB_G0292610, DDB_G0292682, DDB_G0292858, DDB_G0293258, DDB_G0293628, DDB_G0293712, DDB_G0294569, DDB_G0294571, DDB_G0294583, DDB_G0295731, DG1122, PIPkinA, Rab1C, abcC1, abcC10, abcC12, abcC13, abcC14, abcC15, abcC2, abcC3, abcC5, abcC6, abcC7, abcC9, abpA, abpD, alp, ap1b1, ap1g1, ap1s1, ap1s2, ap2a1-1, ap2s1, ap4b1, ap4e1, ap4s1, apm1, apm2, apm4, arfA, arfrp1, arl1, arpA, arpH, arrA, arrB, arrE, arrF, arrH, arrJ, arrK, atg1, atg8, chcA, chmp2a2, chmp3, chmp4, chmp5, chmp6, clc, clmA, cnrM, cog1, cog2, cog3, cog4, cog5, cog6, cog7, cog8, copG, copZa, copZb, copa, copb, copb2, copd, cope, csn1, csn2, csn3, csn4, csn5, csn6, csn7, csn8, cspA, ctsZ, dhcA, dicA, dlcB, dynA, dynB, dynC, dynD, dynE, dynF, dync1li1, empA, empB, empC, empD, epnA, eps15, grpA, kdelr, lmpC, mgp1, mon1, mrrA, nedd8, nsfA, pats1, phgA, ppp6c, rab11A, rab14, rab18, rab1A, rab1B, rab1D, rab1E, rab21, rab4, rab5A, rab5B, rab6, rab7A, rab7B, rab8A, rab8B, rabA, rabC, rabF1-1, rabG1, rabG2, rabH, rabJ, rabK1, rabK2, rabK3, rabL, rabM, rabN1, rabN2, rabO, rabP, rabR, rabS, rabT1, rabT2, rabU, rabW, rabX, rabY, rabZ, rpkA, rsmM, sarA, scfd1, sec13, sec20, sec23, sec24, sec24l, sec31, snf8, snpA, snpC, sybA, sybB, syn16A, syn1A, syn1B, syn5, sys1, tmem115, trapcc10-1, trappc1-1, trappc2, trappc2l, trappc3, trappc4, trappc5, tsg101, ubqB, ubqD, ubqF, ubqG, ubqH, ubqI, ubqJ, ubqO, ubqln, vamp7A, vamp7B, vps25, vps28, vps36, vps37, vps4, vps45, vta1, vti1A